Organism: Paenibacillus aquistagni. Proteins placed by automatic annotation (unreviewed entries).

Sub-pathway: L-threonine from L-aspartate
Step 1 of 5: aspartate kinase (EC 2.7.2.4). Genes: SAMN06295960_0675 (A0A1X7IQ33), SAMN06295960_1665 (A0A1X7JIW6)
  L-aspartate + ATP = 4-phospho-L-aspartate + ADP [RHEA:23776]
Step 2 of 5: aspartate-semialdehyde dehydrogenase (EC 1.2.1.11). Genes: asd (SAMN06295960_0674, A0A1X7IP88)
  L-aspartate 4-semialdehyde + phosphate + NADP(+) = 4-phospho-L-aspartate + NADPH + H(+) [RHEA:24284]
Step 3 of 5: homoserine dehydrogenase (EC 1.1.1.3). Genes: SAMN06295960_4573 (A0A1X7LVW8)
  L-homoserine + NADP(+) = L-aspartate 4-semialdehyde + NADPH + H(+) [RHEA:15761]
Step 4 of 5: homoserine kinase (EC 2.7.1.39). Genes: thrB (SAMN06295960_4571, A0A1X7LX20)
  L-homoserine + ATP = O-phospho-L-homoserine + ADP + H(+) [RHEA:13985]
Step 5 of 5: threonine synthase (EC 4.2.3.1). Genes: SAMN06295960_4572 (A0A1X7LY07)
  O-phospho-L-homoserine + H2O = L-threonine + phosphate [RHEA:10840]

Pathway: L-threonine biosynthesis (amino-acid biosynthesis) in Paenibacillus aquistagni.
